DTTP biosynthesis in Labeo rohita

Class: Pyrimidine metabolism. Proteins placed by automatic annotation (unreviewed entries).

Member: thymidylate synthase (EC 2.1.1.45). Genes: ROHU_022625 (A0A498N4Y0)
  dUMP + (6R)-5,10-methylene-5,6,7,8-tetrahydrofolate = 7,8-dihydrofolate + dTMP [RHEA:12104]
